Other Amino Acid Metabolism in Streptosporangium roseum DSM 43021
Subsystem of EMBL GEMs Streptosporangium roseum DSM 43021, a genome-scale metabolic model of Streptosporangium roseum DSM 43021. It holds 4 reactions and 5 genes.
The model file names no subsystems; reactions are grouped by the subsystem or pathway that their identifiers have in BiGG, VMH, KEGG or MetaCyc, so a group may be only a fragment of its pathway.

1. Amidase, EC 3.5.1.4
   H2O + Acetamide -> Acetate + Ammonium  (cytosol)
   Genes: WP_012887541.1

2. Choline dehydrogenase, EC 1.1.1.1
   Choline + Nicotinamide adenine dinucleotide -> Betaine aldehyde + H+ + Nicotinamide adenine dinucleotide - reduced  (cytosol)
   Genes: WP_012890515.1 or WP_012893571.1

3. D amino acid oxidase, EC 1.4.3.3
   D-Alanine + H2O + O2 -> Hydrogen peroxide + Ammonium + Pyruvate  (cytosol)
   Genes: WP_012892477.1 or WP_012895179.1

4. NH4OH dissociation
   H+ + Ammonium hydroxide <-> H2O + Ammonium  (cytosol)